Pyruvate metabolism in Pseudomonas saudimassiliensis
Subsystem of EMBL GEMs Pseudomonas saudimassiliensis, a genome-scale metabolic model of Pseudomonas saudimassiliensis. It holds 11 reactions and 10 genes.
The model file names no subsystems; reactions are grouped by the subsystem or pathway that their identifiers have in BiGG, VMH, KEGG or MetaCyc, so a group may be only a fragment of its pathway.

- Acetate + ATP <-> Acetyl phosphate + ADP in the cytosol. Acetate kinase (EC 2.7.2.15), encoded by WP_044498606.1.
- Acetyl-CoA + Phosphate <-> Acetyl phosphate + CoA in the cytosol. Phosphotransacetylase (EC 2.3.1.8), encoded by WP_044498607.1.
- Acetate + ATP + CoA -> Acetyl-CoA + AMP + Diphosphate in the cytosol. Acetyl-CoA synthetase (EC 6.2.1.1), encoded by WP_044499992.1 or WP_044501289.1.
- Acetaldehyde + CoA + NAD+ <-> Acetyl-CoA + H+ + NADH in the cytosol. Acetaldehyde dehydrogenase (acetylating) (EC 1.2.1.10), encoded by WP_044498415.1.
- Acetate + Succinyl-CoA <-> Acetyl-CoA + Succinate in the cytosol. Succinyl-CoA:acetate CoA transferase (EC 2.8.3.18), encoded by WP_044500070.1.
- Acetol + H+ + NADPH -> (S)-Propane-1,2-diol + NADP+ in the cytosol. Aldose reductase (acetol), no gene assigned.
- FAD + L-Malate -> FADH2 + Oxaloacetate in the cytosol. (S)-Malate:(acceptor) oxidoreductase (EC 1.1.5.4), encoded by WP_044500027.1.
- H+ + Oxaloacetate -> CO2 + Pyruvate in the cytosol. Oxaloacetate decarboxylase (EC 4.1.1.3), encoded by WP_044499311.1.
- Reduced glutathione + D-Lactaldehyde + NAD+ <-> H+ + (R)-S-Lactoylglutathione + NADH in the cytosol. D-Lactaldehyde NAD+ oxidoreductase (glutathione-formylating), encoded by WP_044500261.1.
- Acetaldehyde + H+ + NADH -> Ethanol + NAD+ in the cytosol. Alcohol dehydrogenase  reverse rxn  acetaldehyde   ethanol (EC 1.1.1.71), encoded by WP_044499436.1.
- Ethanol + NAD+ <-> Acetaldehyde + H+ + NADH in the cytosol. Alcohol dehydrogenase (ethanol) (EC 1.1.1.71), encoded by WP_044499436.1 or WP_044500261.1.